Taurine and hypotaurine metabolism - Acutalibacter muris
KEGG pathway amur00430
Organism: Acutalibacter muris (Prokaryotes > Bacteria > Clostridia > Acutalibacter)
Derived from the reference map by orthology, which does not show that the pathway is active here.
Class: Metabolism > Metabolism of other amino acids

Reactions
  Acetyl phosphate <=> Acetate. ATP + Acetate <=> ADP + Acetyl phosphate (R00315, EC 2.7.2.1). Catalysed by acetate kinase: ADH66_02710.
  2-Hydroxyethanesulfonate => Acetaldehyde. 2-Hydroxyethanesulfonate <=> Acetaldehyde + Sulfite (R12763, EC 4.4.1.38). Catalysed by isethionate sulfite-lyase activating enzyme: ADH66_08105.
